Organism: Calamus simplicifolius
Source: MapMan bin assignment (PLAZA 5.0)

Genes assigned to this bin (1):
- CALSI_Maker00023522

MapMan bin: External stimuli response > pathogen > defense mechanisms > defensin activities > defensin (PDF2)
Identifier: 26.9.3.2.2
Parent bin: External stimuli response > pathogen > defense mechanisms > defensin activities
